Organism: Spirodela polyrhiza
Source: MapMan bin assignment (MapMan store resource 545)

Genes assigned to this bin (2):
- spipo29g0025300
- spipo3g0022800

MapMan bin: Multi-process regulation > circadian clock system > evening element regulation > Evening Complex (EC) > component LUX
Identifier: 27.1.6.3.1
Parent bin: Multi-process regulation > circadian clock system > evening element regulation > Evening Complex (EC)
